# Protein homeostasis > ubiquitin-proteasome system > N-degron pathways > Arg/N-degron pathway > Arg/N-recognin activities

Organism: Carica papaya
Source: MapMan bin assignment (PLAZA 5.0)

Protein homeostasis > ubiquitin-proteasome system > N-degron pathways > Arg/N-degron pathway > Arg/N-recognin activities > type-I-residues E3 ubiquitin ligase (PRT6) (2):
- Cpa.g.sc228.13
- Cpa.g.sc228.14

Protein homeostasis > ubiquitin-proteasome system > N-degron pathways > Arg/N-degron pathway > Arg/N-recognin activities > type-II-residues E3 ubiquitin ligase (PRT1) (2):
Cpa.g.sc494.2, Cpa.g.sc8.160

Identifier: 19.2.1.2.2
Parent bin: Protein homeostasis > ubiquitin-proteasome system > N-degron pathways > Arg/N-degron pathway
Child terms with annotated genes: Protein homeostasis > ubiquitin-proteasome system > N-degron pathways > Arg/N-degron pathway > Arg/N-recognin activities > type-I-residues E3 ubiquitin ligase (PRT6) (2); Protein homeostasis > ubiquitin-proteasome system > N-degron pathways > Arg/N-degron pathway > Arg/N-recognin activities > type-II-residues E3 ubiquitin ligase (PRT1) (2)
